Cholesterol biosynthesis in Erpornis zantholeuca

Class: Steroid biosynthesis. Proteins placed by automatic annotation (unreviewed entries).

Member: Delta(14)-sterol reductase (EC 1.3.1.70). Genes: Lbr (ERPZAN_R06781, A0A7L2XGF9)
  4,4-dimethyl-5alpha-cholesta-8,24-dien-3beta-ol + NADP(+) = 4,4-dimethyl-5alpha-cholesta-8,14,24-trien-3beta-ol + NADPH + H(+) [RHEA:18561]
  5alpha-cholest-8,14-dien-3beta-ol + NADPH + H(+) = 5alpha-cholest-8-en-3beta-ol + NADP(+) [RHEA:46456]
  4,4-dimethyl-8,14-cholestadien-3beta-ol + NADPH + H(+) = 4,4-dimethyl-5alpha-cholest-8-en-3beta-ol + NADP(+) [RHEA:46812]
Member: diphosphomevalonate decarboxylase (EC 4.1.1.33). Genes: Mvd (ERPZAN_R02484, A0A7L2XG76)
  (R)-5-diphosphomevalonate + ATP = isopentenyl diphosphate + ADP + CO2 + phosphate [RHEA:23732]
Member: 7-dehydrocholesterol reductase (EC 1.3.1.21). Genes: Dhcr7 (ERPZAN_R07051, A0A7L2Y310)
  cholesterol + NADP(+) = 7-dehydrocholesterol + NADPH + H(+) [RHEA:23984]
  7-dehydrodesmosterol + NADPH + H(+) = desmosterol + NADP(+) [RHEA:46740]
